MapMan bin: Carbohydrate metabolism > nucleotide sugar biosynthesis > UDP-L-arabinose biosynthesis > salvage biosynthesis
Species: Saccharum spontaneum
Database: MapMan bin assignment (PLAZA 5.0)
Identifier: 3.13.7.2
Parent bin: Carbohydrate metabolism > nucleotide sugar biosynthesis > UDP-L-arabinose biosynthesis
Child terms with annotated genes: Carbohydrate metabolism > nucleotide sugar biosynthesis > UDP-L-arabinose biosynthesis > salvage biosynthesis > L-arabinose kinase (7)

Carbohydrate metabolism > nucleotide sugar biosynthesis > UDP-L-arabinose biosynthesis > salvage biosynthesis > L-arabinose kinase (7):
- Sspon.04G0018500-4D
- Sspon.04G0018500-1A
- Sspon.04G0018500-3C
- Sspon.04G0018500-2P
- Sspon.04G0018500-2B
- Sspon.04G0018500-1P
- Sspon.04G0018500-3P
